Glutathione biosynthesis in Puccinia sorghi

Class: Sulfur metabolism. Proteins placed by automatic annotation (unreviewed entries).

Sub-pathway: glutathione from L-cysteine and L-glutamate
Step 1 of 2: glutamate--cysteine ligase (EC 6.3.2.2). Genes: VP01_1452g2 (A0A0L6VJZ9)
  L-cysteine + L-glutamate + ATP = gamma-L-glutamyl-L-cysteine + ADP + phosphate + H(+) [RHEA:13285]
Step 2 of 2: glutathione synthase (EC 6.3.2.3). Genes: VP01_144g2 (A0A0L6VK79)
  gamma-L-glutamyl-L-cysteine + glycine + ATP = glutathione + ADP + phosphate + H(+) [RHEA:13557]
